# Methane metabolism - Erythrobacter neustonensis
KEGG pathway pns00680
Organism: Erythrobacter neustonensis (Prokaryotes > Bacteria > Alphaproteobacteria > Erythrobacter)
The steps and any description are KEGG's general ones. This genome's genes are matched to them by orthology.
Class: Metabolism > Energy metabolism

Serine biosynthesis, glycerate-3P => serine (module M00020, complete in this genome):
Step 1: 3-Phospho-D-glycerate => 3-Phosphonooxypyruvate. 3-Phospho-D-glycerate + NAD+ <=> 3-Phosphonooxypyruvate + NADH + H+ (R01513, EC 1.1.1.95). Catalysed by D-3-phosphoglycerate dehydrogenase / 2-oxoglutarate reductase: A9D12_09120.
Step 2: 3-Phosphonooxypyruvate => O-Phospho-L-serine. O-Phospho-L-serine + 2-Oxoglutarate <=> 3-Phosphonooxypyruvate + L-Glutamate (R04173, EC 2.6.1.52). Catalysed by phosphoserine aminotransferase: A9D12_09115.
Step 3: O-Phospho-L-serine => L-Serine. O-Phospho-L-serine + H2O <=> L-Serine + Orthophosphate (R00582, EC 3.1.3.3). Catalysed by phosphoserine phosphatase: A9D12_11695.

Further reactions:
Glycine => L-Serine. 5,10-Methylenetetrahydrofolate + Glycine + H2O <=> Tetrahydrofolate + L-Serine (R00945, EC 2.1.2.1). Catalysed by glycine hydroxymethyltransferase: glyA (A9D12_11795).
2-Phospho-D-glycerate <=> Phosphoenolpyruvate. 2-Phospho-D-glycerate <=> Phosphoenolpyruvate + H2O (R00658, EC 4.2.1.11). Catalysed by enolase 1/2/3: A9D12_11870.
Phosphoenolpyruvate => Oxaloacetate. Orthophosphate + Oxaloacetate <=> H2O + Phosphoenolpyruvate + CO2 (R00345, EC 4.1.1.31). Catalysed by phosphoenolpyruvate carboxylase: A9D12_08410.
Oxaloacetate => (S)-Malate. (S)-Malate + NAD+ <=> Oxaloacetate + NADH + H+ (R00342, EC 1.1.1.37). Catalysed by malate dehydrogenase: A9D12_13695.
Acetate <=> Acetyl-CoA. ATP + Acetate + CoA <=> AMP + Diphosphate + Acetyl-CoA (R00235, EC 6.2.1.1). Catalysed by acetyl-CoA synthetase: A9D12_08505.
(2R)-3-Sulfolactate => 3-Sulfopyruvate. (2R)-3-Sulfolactate + NAD+ <=> 3-Sulfopyruvate + NADH + H+ (R07136, EC 1.1.1.37). Catalysed by malate dehydrogenase: A9D12_13695.
Glycerone phosphate <=> D-Fructose 1,6-bisphosphate. D-Fructose 1,6-bisphosphate <=> Glycerone phosphate + D-Glyceraldehyde 3-phosphate (R01068, EC 4.1.2.13). Catalysed by fructose-bisphosphate aldolase, class I: A9D12_11445.
D-Fructose 1,6-bisphosphate => D-Fructose 6-phosphate. D-Fructose 1,6-bisphosphate + H2O <=> D-Fructose 6-phosphate + Orthophosphate (R00762, EC 3.1.3.11). Catalysed by fructose-1,6-bisphosphatase II / sedoheptulose-1,7-bisphosphatase: A9D12_03190.
L-Serine => 5,10-Methylenetetrahydromethanopterin. L-Serine + 5,6,7,8-Tetrahydromethanopterin <=> 5,10-Methylenetetrahydromethanopterin + Glycine + H2O (R09099, EC 2.1.2.1). Catalysed by glycine hydroxymethyltransferase: glyA.
2-Phospho-D-glycerate <=> 3-Phospho-D-glycerate (R01518, EC 5.4.2.11). Catalysed by 2,3-bisphosphoglycerate-dependent phosphoglycerate mutase: gpmA (A9D12_04105).
Coenzyme F420 => Reduced coenzyme F420. Coenzyme F420 + Hydrogen <=> Reduced coenzyme F420 (R03025, EC 1.12.98.1). Catalysed by coenzyme F420 hydrogenase subunit beta: A9D12_02835.
S-(Hydroxymethyl)glutathione => S-Formylglutathione. S-(Hydroxymethyl)glutathione + NAD+ <=> S-Formylglutathione + NADH + H+ (R06983, EC 1.1.1.284). Catalysed by S-(hydroxymethyl)glutathione dehydrogenase / alcohol dehydrogenase: A9D12_06160, A9D12_07775.
S-Formylglutathione => Formate. S-Formylglutathione + H2O <=> Formate + Glutathione (R00527, EC 3.1.2.12). Catalysed by S-formylglutathione hydrolase: A9D12_05270.

Modules complete in this genome:
Serine biosynthesis, glycerate-3P => serine (M00020)
